A KEGG organism pathway
Organism: Oryza sativa japonica (Japanese rice) (Eukaryotes > Plants > Monocots > Grass family)
Projected from a reference pathway through KEGG orthologs, so not all of it need apply to this organism.

Reaction sequence 1
(1) CO2 + D-Ribulose 1,5-bisphosphate => 3-Phospho-D-glycerate. D-Ribulose 1,5-bisphosphate + CO2 + H2O <=> 2 3-Phospho-D-glycerate (R00024, EC 4.1.1.39). Catalysed by ribulose-bisphosphate carboxylase large chain: rbcL (3131463); ribulose-bisphosphate carboxylase small chain: 4328326, OsJ_17688 (4351966), RBCS1 (4352014), 4352016, 4352021.
(2) 3-Phospho-D-glycerate => 3-Phospho-D-glyceroyl phosphate. ATP + 3-Phospho-D-glycerate <=> ADP + 3-Phospho-D-glyceroyl phosphate (R01512, EC 2.7.2.3). Catalysed by phosphoglycerate kinase: 4328435, 4339204, 4341792, 4348728, 9268592.
(3) 3-Phospho-D-glyceroyl phosphate => D-Glyceraldehyde 3-phosphate. D-Glyceraldehyde 3-phosphate + Orthophosphate + NAD+ <=> 3-Phospho-D-glyceroyl phosphate + NADH + H+ (R01061, EC 1.2.1.12). Catalysed by glyceraldehyde 3-phosphate dehydrogenase (phosphorylating): 4328446, GAPC3 (4329892), GAPC2 (4336216), 4341782, GAPC (4344564). Alternatively: D-Glyceraldehyde 3-phosphate + Orthophosphate + NADP+ <=> 3-Phospho-D-glyceroyl phosphate + NADPH + H+ (R01063, EC 1.2.1.13). Catalysed by glyceraldehyde-3-phosphate dehydrogenase (NADP+) (phosphorylating): 4331495, 4336044.
(4) D-Glyceraldehyde 3-phosphate <=> Glycerone phosphate (R01015, EC 5.3.1.1). Catalysed by triosephosphate isomerase (TIM): OsJ_00367 (4325211), 4327400, 4347691.
(5) D-Glyceraldehyde 3-phosphate + Glycerone phosphate => D-Fructose 1,6-bisphosphate. D-Fructose 1,6-bisphosphate <=> Glycerone phosphate + D-Glyceraldehyde 3-phosphate (R01068, EC 4.1.2.13). Catalysed by fructose-bisphosphate aldolase, class I: FBA2 (107277365), AldC-1 (4325027), 4326074, FBA1 (4338737), 4341496, 4344545, ALDP (4349897).
(6) D-Fructose 1,6-bisphosphate => D-Fructose 6-phosphate. D-Fructose 1,6-bisphosphate + H2O <=> D-Fructose 6-phosphate + Orthophosphate (R00762, EC 3.1.3.11). Catalysed by fructose-1,6-bisphosphatase I: CFBP1 (4325071), FBPase (4332364), 4338912, 4341770.
(7) D-Fructose 6-phosphate + D-Glyceraldehyde 3-phosphate <=> D-Erythrose 4-phosphate + D-Xylulose 5-phosphate (R01067, EC 2.2.1.1). Catalysed by transketolase: 4335330, 4340025.
(8) D-Erythrose 4-phosphate + Glycerone phosphate => Sedoheptulose 1,7-bisphosphate. Sedoheptulose 1,7-bisphosphate <=> Glycerone phosphate + D-Erythrose 4-phosphate (R01829, EC 4.1.2.13). Catalysed by fructose-bisphosphate aldolase, class I: FBA2, AldC-1, 4326074, FBA1, 4341496, 4344545, ALDP.
(9) From the product of step 7: D-Erythrose 4-phosphate + D-Fructose 6-phosphate => Sedoheptulose 7-phosphate + D-Glyceraldehyde 3-phosphate. Sedoheptulose 7-phosphate + D-Glyceraldehyde 3-phosphate <=> D-Erythrose 4-phosphate + D-Fructose 6-phosphate (R08575, EC 2.2.1.2). Catalysed by transaldolase: 4327239, 4344683.
(10) From the product of step 8: Sedoheptulose 1,7-bisphosphate => Sedoheptulose 7-phosphate. Sedoheptulose 1,7-bisphosphate + H2O <=> Sedoheptulose 7-phosphate + Orthophosphate (R01845, EC 3.1.3.37). Catalysed by sedoheptulose-bisphosphatase: 4335227.
(11) Sedoheptulose 7-phosphate + D-Glyceraldehyde 3-phosphate <=> D-Ribose 5-phosphate + D-Xylulose 5-phosphate (R01641, EC 2.2.1.1). Catalysed by transketolase: 4335330, 4340025.
(12) D-Ribose 5-phosphate <=> D-Ribulose 5-phosphate (R01056, EC 5.3.1.6). Catalysed by ribose 5-phosphate isomerase A: 4334316, 4335430, 4342543.
(13) From the product of step 11: D-Xylulose 5-phosphate => D-Ribulose 5-phosphate. D-Ribulose 5-phosphate <=> D-Xylulose 5-phosphate (R01529, EC 5.1.3.1). Catalysed by ribulose-phosphate 3-epimerase: OsJ_09567 (4331761), PPE (4347508).
(14) D-Ribulose 5-phosphate => D-Ribulose 1,5-bisphosphate. ATP + D-Ribulose 5-phosphate <=> ADP + D-Ribulose 1,5-bisphosphate (R01523, EC 2.7.1.19). Catalysed by phosphoribulokinase: 4330413, 9268984.

Reaction sequence 2
(1) Phosphoenolpyruvate => Oxaloacetate. Orthophosphate + Oxaloacetate <=> H2O + Phosphoenolpyruvate + CO2 (R00345, EC 4.1.1.31). Catalysed by phosphoenolpyruvate carboxylase: 4325309, 4325531, 4326138, 4328859, 4345387, 4346699.
(2) Oxaloacetate <=> L-Aspartate. L-Aspartate + 2-Oxoglutarate <=> Oxaloacetate + L-Glutamate (R00355, EC 2.6.1.1). Catalysed by aspartate aminotransferase, cytoplasmic: 4325621; aspartate aminotransferase, mitochondrial: 4328828, 4341252.
(3) L-Aspartate <=> Oxaloacetate. Reaction R00355 (4325621, 4328828, 4341252), as in step 2 of reaction sequence 2.
(4) Oxaloacetate => (S)-Malate. (S)-Malate + NAD+ <=> Oxaloacetate + NADH + H+ (R00342, EC 1.1.1.37). Catalysed by malate dehydrogenase: 4336595, PP37 (4348905); malate dehydrogenase: 4326249, 4327423, 4334274, 4339682, 4343993, 4345657, OsJ_36976 (4352871).
(5) (S)-Malate => Pyruvate. (S)-Malate + NAD+ <=> Pyruvate + CO2 + NADH + H+ (R00214, EC 1.1.1.39). Catalysed by malate dehydrogenase (decarboxylating): 4343294, 4349051.
(6) Pyruvate <=> L-Alanine. L-Alanine + 2-Oxoglutarate <=> Pyruvate + L-Glutamate (R00258, EC 2.6.1.2). Catalysed by alanine transaminase: 4343916, 4347138, 4348524, 4348525, 9266500; glutamate--glyoxylate aminotransferase: 4342210.
(7) L-Alanine <=> Pyruvate. Reaction R00258 (4343916, 4347138, 4348524, 4348525, 9266500, 4342210), as in step 6 of reaction sequence 2.
(8) Pyruvate => Phosphoenolpyruvate. ATP + Pyruvate + Orthophosphate <=> AMP + Phosphoenolpyruvate + Diphosphate (R00206, EC 2.7.9.1). Catalysed by pyruvate, orthophosphate dikinase: CPDK2 (4333181), cpdK (4338750).

Reaction sequence 3
(1) Phosphoenolpyruvate => Oxaloacetate. Reaction R00345 (4325309, 4325531, 4326138, 4328859, 4345387, 4346699), as in step 1 of reaction sequence 2.
(2) Oxaloacetate => (S)-Malate. (S)-Malate + NADP+ <=> Oxaloacetate + NADPH + H+ (R00343, EC 1.1.1.82). Catalysed by malate dehydrogenase (NADP+): P0543D10.7 (4346332).
(3) (S)-Malate <=> Pyruvate + CO2. (S)-Malate + NADP+ <=> Pyruvate + CO2 + NADPH + H+ (R00216, EC 1.1.1.40). Catalysed by malate dehydrogenase (oxaloacetate-decarboxylating)(NADP+): NADP-ME2 (4324717), 4326552, ME6 (4326769), 4338007.
(4) Pyruvate => Phosphoenolpyruvate. Reaction R00206 (CPDK2, cpdK), as in step 8 of reaction sequence 2.

Further reactions
- Oxaloacetate => Phosphoenolpyruvate. ATP + Oxaloacetate <=> ADP + Phosphoenolpyruvate + CO2 (R00341, EC 4.1.1.49). Catalysed by phosphoenolpyruvate carboxykinase (ATP): 4332293, 4348268.

Compounds on the reference map, across all species
H2O; CO2; Pyruvate; Oxaloacetate; L-Alanine; L-Aspartate; Phosphoenolpyruvate; D-Fructose 6-phosphate; Glycerone phosphate; D-Ribose 5-phosphate; D-Glyceraldehyde 3-phosphate; (S)-Malate; 3-Phospho-D-glycerate; D-Ribulose 5-phosphate; D-Xylulose 5-phosphate; 3-Phospho-D-glyceroyl phosphate; D-Erythrose 4-phosphate; D-Fructose 1,6-bisphosphate; Sedoheptulose 1,7-bisphosphate; D-Ribulose 1,5-bisphosphate; Sedoheptulose 7-phosphate

This pathway is Carbon fixation in photosynthetic organisms - Oryza sativa japonica (Japanese rice).
KEGG pathway osa00710
Class: Metabolism > Energy metabolism

Modules complete in this genome
- C4-dicarboxylic acid cycle, phosphoenolpyruvate carboxykinase type (M00170)
- C4-dicarboxylic acid cycle, NAD - malic enzyme type (M00171)
- C4-dicarboxylic acid cycle, NADP - malic enzyme type (M00172)
- CAM (Crassulacean acid metabolism), dark (M00168)
- Reductive pentose phosphate cycle (Calvin cycle) (M00165)
- CAM (Crassulacean acid metabolism), light (M00169)

Related pathways
- Glycolysis / Gluconeogenesis; Phenylalanine, tyrosine and tryptophan biosynthesis; Glyoxylate and dicarboxylate metabolism
